Organism: Billgrantia montanilacus. Proteins placed by automatic annotation (unreviewed entries).

Sub-pathway: acetyl-CoA from acetate
Step 1 of 2: acetate kinase (EC 2.7.2.1). Genes: ackA (DU505_20285, A0A368TPC0), ackA (DU505_19195, A0A368TPZ1)
  acetate + ATP = acetyl phosphate + ADP [RHEA:11352]
Step 2 of 2: phosphate acetyltransferase (EC 2.3.1.8). Genes: DU505_20280 (A0A368TPI4)
  acetyl-CoA + phosphate = acetyl phosphate + CoA [RHEA:19521]

Pathway: acetyl-CoA biosynthesis (metabolic intermediate biosynthesis) in Billgrantia montanilacus.
